Organism: Lupinus albus
Source: MapMan bin assignment (PLAZA 5.0)

Genes assigned to this bin (1):
- Lalb_Chr01g0001441

MapMan bin: Protein biosynthesis > ribosome biogenesis > large ribosomal subunit (LSU) > LSU processome > pre-60S ribosomal subunit nuclear assembly > assembly factor (SSF1)
Identifier: 17.1.2.2.1.1
Parent bin: Protein biosynthesis > ribosome biogenesis > large ribosomal subunit (LSU) > LSU processome > pre-60S ribosomal subunit nuclear assembly
